Organism: Thiomicrorhabdus xiamenensis. Proteins placed by automatic annotation (unreviewed entries).

Member: lipid IVA 3-deoxy-D-manno-octulosonic acid transferase (EC 2.4.99.12). Genes: waaA (HQN79_10035, A0A7D4NL71)
  lipid IVA (E. coli) + CMP-3-deoxy-beta-D-manno-octulosonate = alpha-Kdo-(2->6)-lipid IVA (E. coli) + CMP + H(+) [RHEA:28066]

Pathway: LPS core biosynthesis (bacterial outer membrane biogenesis) in Thiomicrorhabdus xiamenensis.
